DNA replication in Chryseobacterium ureilyticum

Class: Genetic information processing. Proteins placed by automatic annotation (unreviewed entries).

Other members. Genes: SAMN05421786_10281 (A0A1N7LYE8)
